IMP biosynthesis via salvage pathway in Anaerovibrio slackiae

Class: Purine metabolism. Proteins placed by automatic annotation (unreviewed entries).

Sub-pathway: IMP from hypoxanthine
Step 1 of 1: hypoxanthine phosphoribosyltransferase (EC 2.4.2.8). Genes: hpt (FYJ84_08090, A0A6I2UIV8)
  IMP + diphosphate = hypoxanthine + 5-phospho-alpha-D-ribose 1-diphosphate [RHEA:17973]
  GMP + diphosphate = guanine + 5-phospho-alpha-D-ribose 1-diphosphate [RHEA:25424]
